Glycogen biosynthesis in Echinostoma caproni

Class: Glycan biosynthesis. Proteins placed by automatic annotation (unreviewed entries).

Member: glycogen(starch) synthase (EC 2.4.1.11). Genes: ECPE_LOCUS4437 (A0A183ABV2), ECPE_LOCUS13109 (A0A183B1M4), ECPE_LOCUS17484 (A0A3P8IFQ0)
  [(1->4)-alpha-D-glucosyl](n) + UDP-alpha-D-glucose = [(1->4)-alpha-D-glucosyl](n+1) + UDP + H(+) [RHEA:18549]
Member: UTP--glucose-1-phosphate uridylyltransferase (EC 2.7.7.9). Genes: ECPE_LOCUS11322 (A0A183AWI7), ECPE_LOCUS11386 (A0A183AWQ1), ECPE_LOCUS14536 (A0A183B5Q1), ECPE_LOCUS18266 (A0A183BGD2), ECPE_LOCUS4454 (A0A3P8GLR0)
  alpha-D-glucose 1-phosphate + UTP + H(+) = UDP-alpha-D-glucose + diphosphate [RHEA:19889]
